5-methoxycarbonylmethyl-2-thiouridine-tRNA biosynthesis in Lophotis ruficrista

Class: tRNA modification. Proteins placed by automatic annotation (unreviewed entries).

Member: tRNA carboxymethyluridine synthase (EC 2.3.1.311). Genes: Elp3 (LOPRUF_R04347, A0A7K8KA59)
  uridine(34) in tRNA + acetyl-CoA + S-adenosyl-L-methionine + H2O = 5-(carboxymethyl)uridine(34) in tRNA + 5'-deoxyadenosine + L-methionine + CoA + 2 H(+) [RHEA:61020]
Other members. Genes: Elp2 (LOPRUF_R07787, A0A7K8JTS2), Elp4 (LOPRUF_R11371, A0A7K8JUG1), Elp1 (LOPRUF_R00718, A0A7K8JUM0), Urm1 (LOPRUF_R01971, A0A7K8JZQ4), Elp6 (LOPRUF_R13021, A0A7K8KGA5)
